Pathway: Ascorbate and aldarate metabolism - Salisediminibacterium beveridgei
KEGG pathway bbev00053
Organism: Salisediminibacterium beveridgei (Prokaryotes > Bacteria > Bacilli > Salisediminibacterium)
The steps and any description are KEGG's general ones. This genome's genes are matched to them by orthology.
Class: Metabolism > Carbohydrate metabolism

## UDP-GlcA/GalA biosynthesis, UDP-Glc => UDP-GlcA => UDP-GalA (module M00999, complete in this genome)
Step 1: UDP-glucose => UDP-glucuronate. UDP-glucose + H2O + 2 NAD+ <=> UDP-glucuronate + 2 NADH + 2 H+ (R00286, EC 1.1.1.22). Catalysed by UDPglucose 6-dehydrogenase: ugd (BBEV_0264).
Step 2: UDP-glucuronate <=> UDP-D-galacturonate (R01385, EC 5.1.3.6). Catalysed by UDP-glucuronate 4-epimerase: capI (BBEV_0263).

## Further reactions
- Ascorbate => L-Ascorbate 6-phosphate. Protein N(pi)-phospho-L-histidine + Ascorbate <=> Protein histidine + L-Ascorbate 6-phosphate (R07671, EC 2.7.1.194). Catalysed by ascorbate PTS system EIIB component: sgaB (BBEV_3172), BBEV_0378; ascorbate PTS system EIIC component: ulaA-2 (BBEV_3173), ulaA-1 (BBEV_0379).
- L-Ribulose 5-phosphate <=> D-Xylulose 5-phosphate (R05850, EC 5.1.3.4). Catalysed by L-ribulose-5-phosphate 4-epimerase: araD (BBEV_3002).
- D-Glucuronolactone <=> D-Glucarate. D-Glucuronolactone + NAD+ + 2 H2O <=> D-Glucarate + NADH + H+ (R02957, EC 1.2.1.3). Catalysed by aldehyde dehydrogenase (NAD+): BBEV_2357.
- 2,5-Dioxopentanoate <=> 2-Oxoglutarate. 2,5-Dioxopentanoate + NADP+ + H2O <=> 2-Oxoglutarate + NADPH + H+ (R00264, EC 1.2.1.3). Catalysed by aldehyde dehydrogenase (NAD+): BBEV_2357.

## Modules complete in this genome
- UDP-GlcA/GalA biosynthesis, UDP-Glc => UDP-GlcA => UDP-GalA (M00999)
